PDK3: predicted functional interactions
Reactome functional interaction network. Organism: Homo sapiens.

PDK3 has a predicted functional interaction (classifier score) with PDK1 (0.92), PDK4 (0.96).